# AT5G28300 targets

Organism: Arabidopsis thaliana
Source: PlantRegMap
Method: promoter motif matches that lie in conserved elements or pass the FunTFBS conservation filter

Targets with a functional binding site (FunTFBS) (4):
SFC, AT5G02090, LYM1, CRCK3

Targets with a motif in a conserved element (43):
ABI5, AT1G10590, AT1G32810, AT1G64210, AT2G01021, AT2G07757, AT2G07768, AT2G21130, AT2G25270, AT2G30690, AT2G34400, AT3G12290, AT3G14830, AT3G45638, AT3G46666, AT3G50685, AT3G54060, AT3G55640, AT4G29030, AT5G03420, AT5G15780, AT5G18700, AT5G18710, AT5G20430, ATMG00230,
ATMG00960, ATMG01380, CHR42, CYCD7;1, EDA6, HVA22K, IDD2, LPA66, MPK2, MPK3, MYB21, NIP2;1, PTAC9, PUP3, QUA3, RBR1, RDUF2, TED7

Family: Trihelix
Product: Duplicated homeodomain-like superfamily protein
